G6PC3: predicted functional interactions
Reactome functional interaction network. Organism: Homo sapiens.

G6PC3 has a predicted functional interaction (classifier score) with G6PC2 (0.93).